UMP biosynthesis via de novo pathway in Tetrapyrgos nigripes

Class: Pyrimidine metabolism. Proteins placed by automatic annotation (unreviewed entries).

Sub-pathway: (S)-dihydroorotate from bicarbonate
Step 2 of 3: aspartate carbamoyltransferase (EC 2.1.3.2); carbamoyl-phosphate synthase (glutamine-hydrolyzing) (EC 6.3.5.5); carbamoyl-phosphate synthase (ammonia) (EC 6.3.4.16); glutaminase (EC 3.5.1.2). Genes: D9758_001533 (A0A8H5GY75)
  carbamoyl phosphate + L-aspartate = N-carbamoyl-L-aspartate + phosphate + H(+) [RHEA:20013]
  hydrogencarbonate + L-glutamine + 2 ATP + H2O = carbamoyl phosphate + L-glutamate + 2 ADP + phosphate + 2 H(+) [RHEA:18633]
  hydrogencarbonate + NH4(+) + 2 ATP = carbamoyl phosphate + 2 ADP + phosphate + 2 H(+) [RHEA:18029]
  L-glutamine + H2O = L-glutamate + NH4(+) [RHEA:15889]

Sub-pathway: orotate from (S)-dihydroorotate (quinone route)
Step 1 of 1: dihydroorotate dehydrogenase (quinone) (EC 1.3.5.2). Genes: D9758_015492 (A0A8H5FCL0)
  (S)-dihydroorotate + a quinone = orotate + a quinol [RHEA:30187]

Sub-pathway: UMP from orotate
Step 2 of 2: orotidine-5'-phosphate decarboxylase (EC 4.1.1.23). Genes: D9758_008839 (A0A8H5CLT0)
  orotidine 5'-phosphate + H(+) = UMP + CO2 [RHEA:11596]

Not placed at a step:
Other members. Genes: D9758_007189 (A0A8H5D0U1), D9758_008290 (A0A8H5G1G9), D9758_001298 (A0A8H5GRM7)
